Organism: Brassica oleracea
Source: MapMan bin assignment (PLAZA 5.0)

Genes assigned to this bin (2):
- BolC5t29630H
- BolC9t55101H

MapMan bin: Protein homeostasis > ubiquitin-proteasome system > ubiquitin-fold protein deconjugation > SUMO deconjugation > protease (OTS)
Identifier: 19.2.3.2.3
Parent bin: Protein homeostasis > ubiquitin-proteasome system > ubiquitin-fold protein deconjugation > SUMO deconjugation
